PanModelwithfullOG (Yeast-Species-GEMs, pan): Biosynthesis of antibiotics (part 4 of 4)
Organism: Saccharomyces cerevisiae S288C
279 reactions and 564 genes.

208. C-s24 sterol reductase, EC 1.3.1.71
   ergosta-5,7,22,24(28)-tetraen-3beta-ol + H+ + NADPH -> ergosterol + NADP(+)  (endoplasmic reticulum)
   Genes: ERG4 or yHAB166_Kazachstania_yakushimaensis@Seq_4664

209. CAAX farnesyltransferase, EC 2.5.1.58
   4-hydroxybenzoate + nonaprenyl diphosphate <-> diphosphate + 2 H+ + nonaprenyl 4-hydroxybenzoate  (cytoplasm)
   Genes: RAM1 and RAM2

210. catalase, EC 1.11.1.6
   2 hydrogen peroxide -> 2 H2O + oxygen  (peroxisome)
   Genes: CTA1 or yHAB166_Kazachstania_yakushimaensis@Seq_1553 or yHMPu5000035261_Candida_ponderosae@Seq_2927

211. citrate to cis-aconitate(3-), cytoplasmic, EC 4.2.1.3
   citrate <-> cis-aconitate + H2O  (cytoplasm)
   Genes: Metschnikowia_arizonensis@Seq_254 or Metschnikowia_lockheadii@Seq_3653 or ACO2 or yHAB155_Kazachstania_spencerorum@Seq_2824 or yHAB155_Kazachstania_spencerorum@Seq_2874 or yHMPu5000034655_Botryozyma_nematodophila@Seq_7088 or yHMPu5000034655_Botryozyma_nematodophila@Seq_7130 or yHMPu5000034673_Blastobotrys_nivea@Seq_7588 or yHMPu5000034918_Nakazawaea_holstii@Seq_1659 or yHMPu5000034918_Nakazawaea_holstii@Seq_1852 or yHMPu5000034918_Nakazawaea_holstii@Seq_4004 or yHMPu5000034918_Nakazawaea_holstii@Seq_4259 or yHMPu5000034950_Citeromyces_hawaiiensis@Seq_1684 or yHMPu5000034952_Citeromyces_siamensis@Seq_2436 or yHMPu5000034952_Citeromyces_siamensis@Seq_5426 or yHMPu5000035672_Phaffomyces_thermotolerans@Seq_5085 or yHMPu5000035675_Kregervanrija_fluxuum@Seq_3702

212. cis-aconitate(3-) to isocitrate, EC 4.2.1.3
   cis-aconitate + H2O <-> isocitrate  (cytoplasm)
   Genes: Metschnikowia_arizonensis@Seq_254 or Metschnikowia_lockheadii@Seq_3653 or ACO2 or yHAB155_Kazachstania_spencerorum@Seq_2824 or yHAB155_Kazachstania_spencerorum@Seq_2874 or yHMPu5000034655_Botryozyma_nematodophila@Seq_7088 or yHMPu5000034655_Botryozyma_nematodophila@Seq_7130 or yHMPu5000034673_Blastobotrys_nivea@Seq_7588 or yHMPu5000034918_Nakazawaea_holstii@Seq_1659 or yHMPu5000034918_Nakazawaea_holstii@Seq_1852 or yHMPu5000034918_Nakazawaea_holstii@Seq_4004 or yHMPu5000034918_Nakazawaea_holstii@Seq_4259 or yHMPu5000034950_Citeromyces_hawaiiensis@Seq_1684 or yHMPu5000034952_Citeromyces_siamensis@Seq_2436 or yHMPu5000034952_Citeromyces_siamensis@Seq_5426 or yHMPu5000035672_Phaffomyces_thermotolerans@Seq_5085 or yHMPu5000035675_Kregervanrija_fluxuum@Seq_3702

213. cysteine synthase, EC 2.5.1.47, 2.5.1.49
   hydrogen sulfide + O-acetyl-L-serine -> acetate + H+ + L-cysteine  (cytoplasm)
   Genes: Metschnikowia_matae@Seq_4510 or MET17 or yHMPu5000035261_Candida_ponderosae@Seq_349

214. hexokinase (D-fructose:ATP), EC 2.7.1.1
   ATP + D-fructose -> ADP + D-fructose 6-phosphate + H+  (cytoplasm)
   Genes: NGK1 or HXK2

215. hexokinase (D-glucose:ATP), EC 2.7.1.1, 2.7.1.2
   ATP + D-glucose -> ADP + D-glucose 6-phosphate + H+  (cytoplasm)
   Genes: Lachancea_waltii@Seq_1876 or EMI2 or HXK2 or NGK1 or yHAB134_Kazachstania_turicensis@Seq_726

216. myo-inositol-1-phosphate synthase, EC 5.5.1.4
   D-glucose 6-phosphate -> 1D-myo-inositol 1-phosphate  (cytoplasm)
   Genes: Candida_carpophila@Seq_693 or Metschnikowia_bowlesiae@Seq_1351 or INO1 or yHMPu5000034933_Kuraishia_molischiana@Seq_4189

217. phosphoglucomutase, EC 5.4.2.2
   D-glucose 6-phosphate <-> D-glucose 1-phosphate  (cytoplasm)
   Genes: Naumovozyma_dairenensis@Seq_3748 or PGM1 or yHAB155_Kazachstania_spencerorum@Seq_371 or yHMPu5000034952_Citeromyces_siamensis@Seq_8217

218. UTP-glucose-1-phosphate uridylyltransferase, EC 2.7.7.9
   D-glucose 1-phosphate + H+ + UTP <-> diphosphate + UDP-D-glucose  (cytoplasm)
   Genes: YHL012W or UGP1 or yHAB155_Kazachstania_spencerorum@Seq_2754 or yHMPu5000026142_Citeromyces_matritensis@Seq_6764

219. hexokinase (D-mannose:ATP), EC 2.7.1.1
   ATP + D-mannose -> ADP + D-mannose 6-phosphate + H+  (cytoplasm)
   Genes: NGK1 or HXK2

220. phosphomannomutase, EC 5.4.2.8
   D-mannose 1-phosphate <-> D-mannose 6-phosphate  (cytoplasm)
   Genes: SEC53 or yHAB158_Kazachstania_viticola@Seq_3202 or yHAB158_Kazachstania_viticola@Seq_5318 or yHMPu5000026142_Citeromyces_matritensis@Seq_4767

221. isocitrate dehydrogenase (NADP+), peroxisomal, EC 1.1.1.42
   isocitrate + NADP(+) -> 2-oxoglutarate + CO2 + NADPH  (peroxisome)
   Genes: Ambrosiozyma_monospora@Seq_854 or Metschnikowia_hawaiiensis@Seq_4300 or IDP1 or yHAB166_Kazachstania_yakushimaensis@Seq_2657 or yHMPu5000034950_Citeromyces_hawaiiensis@Seq_2199 or yHMPu5000034952_Citeromyces_siamensis@Seq_1236 or yHMPu5000034952_Citeromyces_siamensis@Seq_2900 or yHMPu5000034952_Citeromyces_siamensis@Seq_6725 or yHMPu5000034973_Danielozyma_ontarioensis@Seq_3904 or yHMPu5000034973_Danielozyma_ontarioensis@Seq_662 or yHMPu5000035335_Candida_blattae@Seq_995

222. aspartate transaminase, EC 2.6.1.1
   2-oxoglutarate + L-aspartate <-> L-glutamate + oxaloacetate  (peroxisome)
   Genes: AAT2

223. tyrosine transaminase, EC 2.6.1.1
   3-(4-hydroxyphenyl)pyruvate + L-glutamate -> 2-oxoglutarate + L-tyrosine  (peroxisome)
   Genes: AAT2

224. L-erythro-4-hydroxyglutamate:2-oxoglutarate aminotransferase, EC 2.6.1.1
   2-oxoglutarate + erythro-4-hydroxy-L-glutamic acid -> 4-hydroxy-2-oxoglutarate + L-glutamate  (peroxisome)
   Genes: AAT2

225. malate dehydrogenase, peroxisomal, EC 1.1.1.37
   (S)-malate + NAD <-> H+ + NADH + oxaloacetate  (peroxisome)
   Genes: MDH3

226. itaconate-CoA ligase (ADP-forming), EC 6.2.1.5
   ATP + CoA + itaconate <-> ADP + itaconyl-CoA + phosphate  (mitochondrion)
   Genes: (Metschnikowia_drakensbergensis@Seq_4941 and LSC1) or (Metschnikowia_drakensbergensis@Seq_4941 and yHMPu5000035335_Candida_blattae@Seq_770) or (LSC2 and LSC1) or (LSC2 and yHMPu5000035335_Candida_blattae@Seq_770) or (yHAB159_Kazachstania_solicola@Seq_3231 and LSC1) or (yHAB159_Kazachstania_solicola@Seq_3231 and yHMPu5000035335_Candida_blattae@Seq_770)

227. L-allo-threonine aldolase, EC 4.1.2.48
   L-allothreonine -> acetaldehyde + L-glycine  (cytoplasm)
   Genes: GLY1 or yHAB132_Kazachstania_martiniae@Seq_3947 or yHAB134_Kazachstania_turicensis@Seq_3652

228. L-hydroxyproline reductase (NADP), EC 1.5.1.2
   1-pyrroline-3-hydroxy-5-carboxylic acid + 2 H+ + NADPH -> L-proline + NADP(+)  (cytoplasm)
   Genes: PRO3 or yHMPu5000035675_Kregervanrija_fluxuum@Seq_743

229. L-threonine deaminase, EC 4.3.1.17, 4.3.1.19
   L-threonine -> 2-oxobutanoate + ammonium  (cytoplasm)
   Genes: CHA1 or yHAB134_Kazachstania_turicensis@Seq_4430

230. L-threonine deaminase, EC 4.3.1.19
   L-threonine -> 2-oxobutanoate + ammonium  (mitochondrion)
   Genes: Hanseniaspora_valbyensis@Seq_848 or ILV1 or yHAB166_Kazachstania_yakushimaensis@Seq_3561

231. 2-aceto-2-hydroxybutanoate synthase, EC 2.2.1.6
   2-oxobutanoate + H+ + pyruvate -> (S)-2-acetyl-2-hydroxybutanoate + CO2  (mitochondrion)
   Genes: (ILV6 and Metschnikowia_borealis@Seq_1184) or (ILV6 and Metschnikowia_mauinuiana@Seq_1041) or (ILV6 and ILV2) or (ILV6 and yHAB134_Kazachstania_turicensis@Seq_719) or (ILV6 and yHMPu5000034673_Blastobotrys_nivea@Seq_8870) or (ILV6 and yHMPu5000034877_Tetrapisispora_namnaonensis@Seq_1500) or (ILV6 and yHMPu5000034877_Tetrapisispora_namnaonensis@Seq_5739) or (ILV6 and yHMPu5000035665_Middelhovenomyces_tepae@Seq_3410) or Metschnikowia_borealis@Seq_1184 or Metschnikowia_mauinuiana@Seq_1041 or ILV2 or yHAB134_Kazachstania_turicensis@Seq_719 or yHMPu5000034673_Blastobotrys_nivea@Seq_8870 or yHMPu5000034877_Tetrapisispora_namnaonensis@Seq_1500 or yHMPu5000034877_Tetrapisispora_namnaonensis@Seq_5739 or yHMPu5000035665_Middelhovenomyces_tepae@Seq_3410

232. ketol-acid reductoisomerase (2-aceto-2-hydroxybutanoate), EC 1.1.1.86
   (S)-2-acetyl-2-hydroxybutanoate + H+ + NADPH -> (2R,3R)-2,3-dihydroxy-3-methylpentanoate + NADP(+)  (mitochondrion)
   Genes: Ambrosiozyma_monospora@Seq_6876 or Metschnikowia_hamakuensis@Seq_3826 or Metschnikowia_ipomoeae@Seq_2167 or Metschnikowia_lockheadii@Seq_3880 or ILV5 or yHMPu5000034631_Martiniozyma_abiesophila@Seq_5378

233. dihydroxy-acid dehydratase (2,3-dihydroxy-3-methylpentanoate), EC 4.2.1.9
   (2R,3R)-2,3-dihydroxy-3-methylpentanoate -> (S)-3-methyl-2-oxopentanoate + H2O  (mitochondrion)
   Genes: ILV3 or yHAB147_Kazachstania_taianensis@Seq_4813 or yHAB155_Kazachstania_spencerorum@Seq_4100 or yHMPu5000034947_Ambrosiozyma_philentoma@Seq_1769 or yHMPu5000034947_Ambrosiozyma_philentoma@Seq_3826 or yHMPu5000034952_Citeromyces_siamensis@Seq_7723 or yHMPu5000035261_Candida_ponderosae@Seq_1616

234. lanosterol synthase, EC 5.4.99.7
   (S)-2,3-epoxysqualene -> lanosterol  (cytoplasm)
   Genes: ERG7 or yHAB159_Kazachstania_solicola@Seq_4529 or yHMPu5000035261_Candida_ponderosae@Seq_1460

235. cytochrome P450 lanosterol 14-alpha-demethylase (NADP), EC 1.14.13.70, 1.6.2.4
   2 H+ + lanosterol + 3 NADPH + 3 oxygen -> 4,4-dimethyl-5alpha-cholesta-8,14,24-trien-3beta-ol + formate + 4 H2O + 3 NADP(+)  (cytoplasm)
   Genes: (ERG11 and NCP1) or (yHMPu5000026256_Zygotorulaspora_mrakii@Seq_1489 and NCP1) or (yHMPu5000034665_Kodamaea_laetipori@Seq_3818 and NCP1)

236. C-14 sterol reductase, EC 1.3.1.70
   4,4-dimethyl-5alpha-cholesta-8,14,24-trien-3beta-ol + H+ + NADPH -> 14-demethyllanosterol + NADP(+)  (cytoplasm)
   Genes: ERG24

237. C-4 sterol methyl oxidase (4,4-dimethylzymosterol), EC 1.14.13.72
   14-demethyllanosterol + 3 H+ + 3 NADPH + 3 oxygen -> 4beta-methylzymosterol-4alpha-carboxylic acid + 4 H2O + 3 NADP(+)  (cytoplasm)
   Genes: ERG25 or yHAB132_Kazachstania_martiniae@Seq_2205 or yHMPu5000034950_Citeromyces_hawaiiensis@Seq_5847 or yHMPu5000035282_Trigonopsis_vinaria@Seq_151

238. C-3 sterol dehydrogenase (4-methylzymosterol), EC 1.1.1.170
   4beta-methylzymosterol-4alpha-carboxylic acid + NAD -> 3-dehydro-4-methylzymosterol + CO2 + H+ + NADH  (cytoplasm)
   Genes: ERG26 or yHMPu5000034950_Citeromyces_hawaiiensis@Seq_4163 or yHMPu5000034952_Citeromyces_siamensis@Seq_8309

239. C-3 sterol keto reductase (4-methylzymosterol), EC 1.1.1.270
   3-dehydro-4-methylzymosterol + H+ + NADPH -> 4alpha-methylzymosterol + NADP(+)  (cytoplasm)
   Genes: ERG27

240. C-4 methyl sterol oxidase, EC 1.14.13.72
   4alpha-methylzymosterol + H+ + NADPH + oxygen -> H2O + NADP(+) + zymosterol intermediate 1a  (cytoplasm)
   Genes: ERG25 or yHAB132_Kazachstania_martiniae@Seq_2205 or yHMPu5000034950_Citeromyces_hawaiiensis@Seq_5847 or yHMPu5000035282_Trigonopsis_vinaria@Seq_151

241. C-4 methyl sterol oxidase, EC 1.14.13.72
   H+ + NADPH + oxygen + zymosterol intermediate 1a -> 2 H2O + NADP(+) + zymosterol intermediate 1b  (cytoplasm)
   Genes: ERG25 or yHAB132_Kazachstania_martiniae@Seq_2205 or yHMPu5000034950_Citeromyces_hawaiiensis@Seq_5847 or yHMPu5000035282_Trigonopsis_vinaria@Seq_151

242. C-4 methyl sterol oxidase, EC 1.14.13.72
   H+ + NADPH + oxygen + zymosterol intermediate 1b -> H2O + NADP(+) + zymosterol intermediate 1c  (cytoplasm)
   Genes: ERG25 or yHAB132_Kazachstania_martiniae@Seq_2205 or yHMPu5000034950_Citeromyces_hawaiiensis@Seq_5847 or yHMPu5000035282_Trigonopsis_vinaria@Seq_151

243. malonyl-CoA-ACP transacylase, EC 2.3.1.39
   malonyl-CoA + ACP1 <-> carboxyacetyl-ACP + CoA  (mitochondrion)
   Genes: (ACP1 and MCT1) or (ACP1 and yHAB166_Kazachstania_yakushimaensis@Seq_3114)

244. nucleoside diphosphate kinase, EC 2.7.4.6
   ATP + dADP -> ADP + dATP  (cytoplasm)
   Genes: YNK1 or yHAB159_Kazachstania_solicola@Seq_5138 or yHMPu5000034655_Botryozyma_nematodophila@Seq_2676

245. nucleoside diphosphate kinase, EC 2.7.4.6
   ATP + dCDP -> ADP + dCTP  (cytoplasm)
   Genes: YNK1 or yHAB159_Kazachstania_solicola@Seq_5138 or yHMPu5000034655_Botryozyma_nematodophila@Seq_2676

246. nucleoside diphosphate kinase, EC 2.7.4.6
   ATP + dGDP -> ADP + dGTP  (cytoplasm)
   Genes: YNK1 or yHAB159_Kazachstania_solicola@Seq_5138 or yHMPu5000034655_Botryozyma_nematodophila@Seq_2676

247. nucleoside diphosphate kinase, EC 2.7.4.6
   ATP + dTDP -> ADP + dTTP  (cytoplasm)
   Genes: YNK1 or yHAB159_Kazachstania_solicola@Seq_5138 or yHMPu5000034655_Botryozyma_nematodophila@Seq_2676

248. nucleoside diphosphate kinase, EC 2.7.4.6
   ATP + GDP -> ADP + GTP  (cytoplasm)
   Genes: YNK1 or yHAB159_Kazachstania_solicola@Seq_5138 or yHMPu5000034655_Botryozyma_nematodophila@Seq_2676

249. nucleoside diphosphate kinase, EC 2.7.4.6
   ATP + IDP -> ADP + ITP  (cytoplasm)
   Genes: YNK1 or yHAB159_Kazachstania_solicola@Seq_5138 or yHMPu5000034655_Botryozyma_nematodophila@Seq_2676

250. nucleoside diphosphate kinase, EC 2.7.4.6
   ATP + dIDP <-> ADP + dITP  (cytoplasm)
   Genes: YNK1 or yHAB159_Kazachstania_solicola@Seq_5138 or yHMPu5000034655_Botryozyma_nematodophila@Seq_2676

251. nucleoside diphosphate kinase, EC 2.7.4.6
   ATP + dUDP <-> ADP + dUTP  (cytoplasm)
   Genes: YNK1 or yHAB159_Kazachstania_solicola@Seq_5138 or yHMPu5000034655_Botryozyma_nematodophila@Seq_2676

252. nucleoside-diphosphate kinase (ATP:UDP), EC 2.7.4.6
   ATP + UDP -> ADP + UTP  (cytoplasm)
   Genes: YNK1 or yHAB159_Kazachstania_solicola@Seq_5138 or yHMPu5000034655_Botryozyma_nematodophila@Seq_2676

253. UDP-N-acetylglucosamine diphosphorylase, EC 2.7.7.23
   H+ + N-acetyl-alpha-D-glucosamine 1-phosphate + UTP <-> diphosphate + UDP-N-acetyl-alpha-D-glucosamine  (cytoplasm)
   Genes: QRI1 or yHAB158_Kazachstania_viticola@Seq_5207

254. phosphoacetylglucosamine mutase, EC 5.4.2.3
   N-acetyl-D-glucosamine 6-phosphate <-> N-acetyl-alpha-D-glucosamine 1-phosphate  (cytoplasm)
   Genes: PCM1

255. phosphoribosyl amino imidazolesuccinocarbozamide synthetase, EC 6.3.2.6
   ATP + L-aspartate + phosphoribosyl-carboxy-aminoimidazole -> 5'-phosphoribosyl-4-(N-succinocarboxamide)-5-aminoimidazole + ADP + H+ + phosphate  (cytoplasm)
   Genes: ADE1

256. adenylosuccinate lyase (AICAR), EC 4.3.2.2
   5'-phosphoribosyl-4-(N-succinocarboxamide)-5-aminoimidazole -> AICAR + fumarate  (cytoplasm)
   Genes: Metschnikowia_hamakuensis@Seq_2450 or ADE13 or yHMPu5000034631_Martiniozyma_abiesophila@Seq_424 or yHMPu5000035261_Candida_ponderosae@Seq_3663

257. proline oxidase (NAD), EC 1.5.5.2
   FAD + L-proline -> 1-pyrroline-5-carboxylate + FADH2  (mitochondrion)
   Genes: PUT1

258. pyrroline-5-carboxylate reductase, EC 1.5.1.2
   1-pyrroline-5-carboxylate + 2 H+ + NADPH -> L-proline + NADP(+)  (cytoplasm)
   Genes: PRO3 or yHMPu5000035675_Kregervanrija_fluxuum@Seq_743

259. pyruvate dehydrogenase, EC 1.2.4.1, 1.8.1.4, 2.3.1.12
   CoA + NAD + pyruvate -> acetyl-CoA + CO2 + NADH  (mitochondrion)
   Genes: (PDB1 and Metschnikowia_hamakuensis@Seq_5752 and LPD1 and PDX1 and Saccharomycopsis_malanga@Seq_1991) or (PDB1 and Metschnikowia_hamakuensis@Seq_5752 and LPD1 and PDX1 and LAT1) or (PDB1 and Metschnikowia_hamakuensis@Seq_5752 and LPD1 and PDX1 and yHMPu5000034952_Citeromyces_siamensis@Seq_160) or (PDB1 and Metschnikowia_hamakuensis@Seq_5752 and yHMPu5000034631_Martiniozyma_abiesophila@Seq_9182 and PDX1 and Saccharomycopsis_malanga@Seq_1991) or (PDB1 and Metschnikowia_hamakuensis@Seq_5752 and yHMPu5000034631_Martiniozyma_abiesophila@Seq_9182 and PDX1 and LAT1) or (PDB1 and Metschnikowia_hamakuensis@Seq_5752 and yHMPu5000034631_Martiniozyma_abiesophila@Seq_9182 and PDX1 and yHMPu5000034952_Citeromyces_siamensis@Seq_160) or (PDB1 and Metschnikowia_hamakuensis@Seq_5752 and yHMPu5000034952_Citeromyces_siamensis@Seq_5925 and PDX1 and Saccharomycopsis_malanga@Seq_1991) or (PDB1 and Metschnikowia_hamakuensis@Seq_5752 and yHMPu5000034952_Citeromyces_siamensis@Seq_5925 and PDX1 and LAT1) or (PDB1 and Metschnikowia_hamakuensis@Seq_5752 and yHMPu5000034952_Citeromyces_siamensis@Seq_5925 and PDX1 and yHMPu5000034952_Citeromyces_siamensis@Seq_160) or (PDB1 and Metschnikowia_hamakuensis@Seq_661 and LPD1 and PDX1 and Saccharomycopsis_malanga@Seq_1991) or (PDB1 and Metschnikowia_hamakuensis@Seq_661 and LPD1 and PDX1 and LAT1) or (PDB1 and Metschnikowia_hamakuensis@Seq_661 and LPD1 and PDX1 and yHMPu5000034952_Citeromyces_siamensis@Seq_160) or (PDB1 and Metschnikowia_hamakuensis@Seq_661 and yHMPu5000034631_Martiniozyma_abiesophila@Seq_9182 and PDX1 and Saccharomycopsis_malanga@Seq_1991) or (PDB1 and Metschnikowia_hamakuensis@Seq_661 and yHMPu5000034631_Martiniozyma_abiesophila@Seq_9182 and PDX1 and LAT1) or (PDB1 and Metschnikowia_hamakuensis@Seq_661 and yHMPu5000034631_Martiniozyma_abiesophila@Seq_9182 and PDX1 and yHMPu5000034952_Citeromyces_siamensis@Seq_160) or (PDB1 and Metschnikowia_hamakuensis@Seq_661 and yHMPu5000034952_Citeromyces_siamensis@Seq_5925 and PDX1 and Saccharomycopsis_malanga@Seq_1991) or (PDB1 and Metschnikowia_hamakuensis@Seq_661 and yHMPu5000034952_Citeromyces_siamensis@Seq_5925 and PDX1 and LAT1) or (PDB1 and Metschnikowia_hamakuensis@Seq_661 and yHMPu5000034952_Citeromyces_siamensis@Seq_5925 and PDX1 and yHMPu5000034952_Citeromyces_siamensis@Seq_160) or (PDB1 and PDA1 and LPD1 and PDX1 and Saccharomycopsis_malanga@Seq_1991) or (PDB1 and PDA1 and LPD1 and PDX1 and LAT1) or (PDB1 and PDA1 and LPD1 and PDX1 and yHMPu5000034952_Citeromyces_siamensis@Seq_160) or (PDB1 and PDA1 and yHMPu5000034631_Martiniozyma_abiesophila@Seq_9182 and PDX1 and Saccharomycopsis_malanga@Seq_1991) or (PDB1 and PDA1 and yHMPu5000034631_Martiniozyma_abiesophila@Seq_9182 and PDX1 and LAT1) or (PDB1 and PDA1 and yHMPu5000034631_Martiniozyma_abiesophila@Seq_9182 and PDX1 and yHMPu5000034952_Citeromyces_siamensis@Seq_160) or (PDB1 and PDA1 and yHMPu5000034952_Citeromyces_siamensis@Seq_5925 and PDX1 and Saccharomycopsis_malanga@Seq_1991) or (PDB1 and PDA1 and yHMPu5000034952_Citeromyces_siamensis@Seq_5925 and PDX1 and LAT1) or (PDB1 and PDA1 and yHMPu5000034952_Citeromyces_siamensis@Seq_5925 and PDX1 and yHMPu5000034952_Citeromyces_siamensis@Seq_160) or (yHMPu5000034952_Citeromyces_siamensis@Seq_4503 and Metschnikowia_hamakuensis@Seq_5752 and LPD1 and PDX1 and Saccharomycopsis_malanga@Seq_1991) or (yHMPu5000034952_Citeromyces_siamensis@Seq_4503 and Metschnikowia_hamakuensis@Seq_5752 and LPD1 and PDX1 and LAT1) or (yHMPu5000034952_Citeromyces_siamensis@Seq_4503 and Metschnikowia_hamakuensis@Seq_5752 and LPD1 and PDX1 and yHMPu5000034952_Citeromyces_siamensis@Seq_160) or (yHMPu5000034952_Citeromyces_siamensis@Seq_4503 and Metschnikowia_hamakuensis@Seq_5752 and yHMPu5000034631_Martiniozyma_abiesophila@Seq_9182 and PDX1 and Saccharomycopsis_malanga@Seq_1991) or (yHMPu5000034952_Citeromyces_siamensis@Seq_4503 and Metschnikowia_hamakuensis@Seq_5752 and yHMPu5000034631_Martiniozyma_abiesophila@Seq_9182 and PDX1 and LAT1) or (yHMPu5000034952_Citeromyces_siamensis@Seq_4503 and Metschnikowia_hamakuensis@Seq_5752 and yHMPu5000034631_Martiniozyma_abiesophila@Seq_9182 and PDX1 and yHMPu5000034952_Citeromyces_siamensis@Seq_160) or (yHMPu5000034952_Citeromyces_siamensis@Seq_4503 and Metschnikowia_hamakuensis@Seq_5752 and yHMPu5000034952_Citeromyces_siamensis@Seq_5925 and PDX1 and Saccharomycopsis_malanga@Seq_1991) or (yHMPu5000034952_Citeromyces_siamensis@Seq_4503 and Metschnikowia_hamakuensis@Seq_5752 and yHMPu5000034952_Citeromyces_siamensis@Seq_5925 and PDX1 and LAT1) or (yHMPu5000034952_Citeromyces_siamensis@Seq_4503 and Metschnikowia_hamakuensis@Seq_5752 and yHMPu5000034952_Citeromyces_siamensis@Seq_5925 and PDX1 and yHMPu5000034952_Citeromyces_siamensis@Seq_160) or (yHMPu5000034952_Citeromyces_siamensis@Seq_4503 and Metschnikowia_hamakuensis@Seq_661 and LPD1 and PDX1 and Saccharomycopsis_malanga@Seq_1991) or (yHMPu5000034952_Citeromyces_siamensis@Seq_4503 and Metschnikowia_hamakuensis@Seq_661 and LPD1 and PDX1 and LAT1) or (yHMPu5000034952_Citeromyces_siamensis@Seq_4503 and Metschnikowia_hamakuensis@Seq_661 and LPD1 and PDX1 and yHMPu5000034952_Citeromyces_siamensis@Seq_160) or (yHMPu5000034952_Citeromyces_siamensis@Seq_4503 and Metschnikowia_hamakuensis@Seq_661 and yHMPu5000034631_Martiniozyma_abiesophila@Seq_9182 and PDX1 and Saccharomycopsis_malanga@Seq_1991) or (yHMPu5000034952_Citeromyces_siamensis@Seq_4503 and Metschnikowia_hamakuensis@Seq_661 and yHMPu5000034631_Martiniozyma_abiesophila@Seq_9182 and PDX1 and LAT1) or (yHMPu5000034952_Citeromyces_siamensis@Seq_4503 and Metschnikowia_hamakuensis@Seq_661 and yHMPu5000034631_Martiniozyma_abiesophila@Seq_9182 and PDX1 and yHMPu5000034952_Citeromyces_siamensis@Seq_160) or (yHMPu5000034952_Citeromyces_siamensis@Seq_4503 and Metschnikowia_hamakuensis@Seq_661 and yHMPu5000034952_Citeromyces_siamensis@Seq_5925 and PDX1 and Saccharomycopsis_malanga@Seq_1991) or (yHMPu5000034952_Citeromyces_siamensis@Seq_4503 and Metschnikowia_hamakuensis@Seq_661 and yHMPu5000034952_Citeromyces_siamensis@Seq_5925 and PDX1 and LAT1) or (yHMPu5000034952_Citeromyces_siamensis@Seq_4503 and Metschnikowia_hamakuensis@Seq_661 and yHMPu5000034952_Citeromyces_siamensis@Seq_5925 and PDX1 and yHMPu5000034952_Citeromyces_siamensis@Seq_160) or (yHMPu5000034952_Citeromyces_siamensis@Seq_4503 and PDA1 and LPD1 and PDX1 and Saccharomycopsis_malanga@Seq_1991) or (yHMPu5000034952_Citeromyces_siamensis@Seq_4503 and PDA1 and LPD1 and PDX1 and LAT1) or (yHMPu5000034952_Citeromyces_siamensis@Seq_4503 and PDA1 and LPD1 and PDX1 and yHMPu5000034952_Citeromyces_siamensis@Seq_160) or (yHMPu5000034952_Citeromyces_siamensis@Seq_4503 and PDA1 and yHMPu5000034631_Martiniozyma_abiesophila@Seq_9182 and PDX1 and Saccharomycopsis_malanga@Seq_1991) or (yHMPu5000034952_Citeromyces_siamensis@Seq_4503 and PDA1 and yHMPu5000034631_Martiniozyma_abiesophila@Seq_9182 and PDX1 and LAT1) or (yHMPu5000034952_Citeromyces_siamensis@Seq_4503 and PDA1 and yHMPu5000034631_Martiniozyma_abiesophila@Seq_9182 and PDX1 and yHMPu5000034952_Citeromyces_siamensis@Seq_160) or (yHMPu5000034952_Citeromyces_siamensis@Seq_4503 and PDA1 and yHMPu5000034952_Citeromyces_siamensis@Seq_5925 and PDX1 and Saccharomycopsis_malanga@Seq_1991) or (yHMPu5000034952_Citeromyces_siamensis@Seq_4503 and PDA1 and yHMPu5000034952_Citeromyces_siamensis@Seq_5925 and PDX1 and LAT1) or (yHMPu5000034952_Citeromyces_siamensis@Seq_4503 and PDA1 and yHMPu5000034952_Citeromyces_siamensis@Seq_5925 and PDX1 and yHMPu5000034952_Citeromyces_siamensis@Seq_160) or (yHMPu5000035675_Kregervanrija_fluxuum@Seq_1289 and Metschnikowia_hamakuensis@Seq_5752 and LPD1 and PDX1 and Saccharomycopsis_malanga@Seq_1991) or (yHMPu5000035675_Kregervanrija_fluxuum@Seq_1289 and Metschnikowia_hamakuensis@Seq_5752 and LPD1 and PDX1 and LAT1) or (yHMPu5000035675_Kregervanrija_fluxuum@Seq_1289 and Metschnikowia_hamakuensis@Seq_5752 and LPD1 and PDX1 and yHMPu5000034952_Citeromyces_siamensis@Seq_160) or (yHMPu5000035675_Kregervanrija_fluxuum@Seq_1289 and Metschnikowia_hamakuensis@Seq_5752 and yHMPu5000034631_Martiniozyma_abiesophila@Seq_9182 and PDX1 and Saccharomycopsis_malanga@Seq_1991) or (yHMPu5000035675_Kregervanrija_fluxuum@Seq_1289 and Metschnikowia_hamakuensis@Seq_5752 and yHMPu5000034631_Martiniozyma_abiesophila@Seq_9182 and PDX1 and LAT1) or (yHMPu5000035675_Kregervanrija_fluxuum@Seq_1289 and Metschnikowia_hamakuensis@Seq_5752 and yHMPu5000034631_Martiniozyma_abiesophila@Seq_9182 and PDX1 and yHMPu5000034952_Citeromyces_siamensis@Seq_160) or (yHMPu5000035675_Kregervanrija_fluxuum@Seq_1289 and Metschnikowia_hamakuensis@Seq_5752 and yHMPu5000034952_Citeromyces_siamensis@Seq_5925 and PDX1 and Saccharomycopsis_malanga@Seq_1991) or (yHMPu5000035675_Kregervanrija_fluxuum@Seq_1289 and Metschnikowia_hamakuensis@Seq_5752 and yHMPu5000034952_Citeromyces_siamensis@Seq_5925 and PDX1 and LAT1) or (yHMPu5000035675_Kregervanrija_fluxuum@Seq_1289 and Metschnikowia_hamakuensis@Seq_5752 and yHMPu5000034952_Citeromyces_siamensis@Seq_5925 and PDX1 and yHMPu5000034952_Citeromyces_siamensis@Seq_160) or (yHMPu5000035675_Kregervanrija_fluxuum@Seq_1289 and Metschnikowia_hamakuensis@Seq_661 and LPD1 and PDX1 and Saccharomycopsis_malanga@Seq_1991) or (yHMPu5000035675_Kregervanrija_fluxuum@Seq_1289 and Metschnikowia_hamakuensis@Seq_661 and LPD1 and PDX1 and LAT1) or (yHMPu5000035675_Kregervanrija_fluxuum@Seq_1289 and Metschnikowia_hamakuensis@Seq_661 and LPD1 and PDX1 and yHMPu5000034952_Citeromyces_siamensis@Seq_160) or (yHMPu5000035675_Kregervanrija_fluxuum@Seq_1289 and Metschnikowia_hamakuensis@Seq_661 and yHMPu5000034631_Martiniozyma_abiesophila@Seq_9182 and PDX1 and Saccharomycopsis_malanga@Seq_1991) or (yHMPu5000035675_Kregervanrija_fluxuum@Seq_1289 and Metschnikowia_hamakuensis@Seq_661 and yHMPu5000034631_Martiniozyma_abiesophila@Seq_9182 and PDX1 and LAT1) or (yHMPu5000035675_Kregervanrija_fluxuum@Seq_1289 and Metschnikowia_hamakuensis@Seq_661 and yHMPu5000034631_Martiniozyma_abiesophila@Seq_9182 and PDX1 and yHMPu5000034952_Citeromyces_siamensis@Seq_160) or (yHMPu5000035675_Kregervanrija_fluxuum@Seq_1289 and Metschnikowia_hamakuensis@Seq_661 and yHMPu5000034952_Citeromyces_siamensis@Seq_5925 and PDX1 and Saccharomycopsis_malanga@Seq_1991) or (yHMPu5000035675_Kregervanrija_fluxuum@Seq_1289 and Metschnikowia_hamakuensis@Seq_661 and yHMPu5000034952_Citeromyces_siamensis@Seq_5925 and PDX1 and LAT1) or (yHMPu5000035675_Kregervanrija_fluxuum@Seq_1289 and Metschnikowia_hamakuensis@Seq_661 and yHMPu5000034952_Citeromyces_siamensis@Seq_5925 and PDX1 and yHMPu5000034952_Citeromyces_siamensis@Seq_160) or (yHMPu5000035675_Kregervanrija_fluxuum@Seq_1289 and PDA1 and LPD1 and PDX1 and Saccharomycopsis_malanga@Seq_1991) or (yHMPu5000035675_Kregervanrija_fluxuum@Seq_1289 and PDA1 and LPD1 and PDX1 and LAT1) or (yHMPu5000035675_Kregervanrija_fluxuum@Seq_1289 and PDA1 and LPD1 and PDX1 and yHMPu5000034952_Citeromyces_siamensis@Seq_160) or (yHMPu5000035675_Kregervanrija_fluxuum@Seq_1289 and PDA1 and yHMPu5000034631_Martiniozyma_abiesophila@Seq_9182 and PDX1 and Saccharomycopsis_malanga@Seq_1991) or (yHMPu5000035675_Kregervanrija_fluxuum@Seq_1289 and PDA1 and yHMPu5000034631_Martiniozyma_abiesophila@Seq_9182 and PDX1 and LAT1) or (yHMPu5000035675_Kregervanrija_fluxuum@Seq_1289 and PDA1 and yHMPu5000034631_Martiniozyma_abiesophila@Seq_9182 and PDX1 and yHMPu5000034952_Citeromyces_siamensis@Seq_160) or (yHMPu5000035675_Kregervanrija_fluxuum@Seq_1289 and PDA1 and yHMPu5000034952_Citeromyces_siamensis@Seq_5925 and PDX1 and Saccharomycopsis_malanga@Seq_1991) or (yHMPu5000035675_Kregervanrija_fluxuum@Seq_1289 and PDA1 and yHMPu5000034952_Citeromyces_siamensis@Seq_5925 and PDX1 and LAT1) or (yHMPu5000035675_Kregervanrija_fluxuum@Seq_1289 and PDA1 and yHMPu5000034952_Citeromyces_siamensis@Seq_5925 and PDX1 and yHMPu5000034952_Citeromyces_siamensis@Seq_160)

260. squalene epoxidase (NAD), EC 1.14.14.17
   H+ + NADH + oxygen + squalene -> (S)-2,3-epoxysqualene + H2O + NAD  (endoplasmic reticulum)
   Genes: ERG1 or yHMPu5000034631_Martiniozyma_abiesophila@Seq_2415 or yHMPu5000035274_Wickerhamomyces_alni@Seq_5279

261. squalene epoxidase (NADP), EC 1.14.14.17
   H+ + NADPH + oxygen + squalene -> (S)-2,3-epoxysqualene + H2O + NADP(+)  (endoplasmic reticulum)
   Genes: ERG1 or yHMPu5000034631_Martiniozyma_abiesophila@Seq_2415 or yHMPu5000035274_Wickerhamomyces_alni@Seq_5279

262. sulfate adenylyltransferase, EC 2.7.7.4
   ATP + H+ + sulphate -> 5'-adenylyl sulfate + diphosphate  (cytoplasm)
   Genes: Metschnikowia_santaceciliae@Seq_5843 or MET3

263. tetrahydrofolate aminomethyltransferase, EC 1.4.4.2, 1.8.1.4, 2.1.2.10
   5,10-methenyl-THF + H2O -> 5-formyltetrahydrofolic acid + H+  (mitochondrion)
   Genes: (GCV3 and GCV1 and LPD1 and Hanseniaspora_vinae@Seq_2950) or (GCV3 and GCV1 and LPD1 and Lachancea_waltii@Seq_272) or (GCV3 and GCV1 and LPD1 and GCV2) or (GCV3 and GCV1 and LPD1 and yHAB155_Kazachstania_spencerorum@Seq_3771) or (GCV3 and GCV1 and yHMPu5000034631_Martiniozyma_abiesophila@Seq_9182 and Hanseniaspora_vinae@Seq_2950) or (GCV3 and GCV1 and yHMPu5000034631_Martiniozyma_abiesophila@Seq_9182 and Lachancea_waltii@Seq_272) or (GCV3 and GCV1 and yHMPu5000034631_Martiniozyma_abiesophila@Seq_9182 and GCV2) or (GCV3 and GCV1 and yHMPu5000034631_Martiniozyma_abiesophila@Seq_9182 and yHAB155_Kazachstania_spencerorum@Seq_3771) or (GCV3 and GCV1 and yHMPu5000034952_Citeromyces_siamensis@Seq_5925 and Hanseniaspora_vinae@Seq_2950) or (GCV3 and GCV1 and yHMPu5000034952_Citeromyces_siamensis@Seq_5925 and Lachancea_waltii@Seq_272) or (GCV3 and GCV1 and yHMPu5000034952_Citeromyces_siamensis@Seq_5925 and GCV2) or (GCV3 and GCV1 and yHMPu5000034952_Citeromyces_siamensis@Seq_5925 and yHAB155_Kazachstania_spencerorum@Seq_3771)

264. threonine aldolase, EC 4.1.2.48
   L-threonine -> acetaldehyde + L-glycine  (cytoplasm)
   Genes: GLY1 or yHAB132_Kazachstania_martiniae@Seq_3947 or yHAB134_Kazachstania_turicensis@Seq_3652

265. 3-oxoacyl-ACP reductase (3-hydroxybutanoyl-ACP), EC 1.1.1.100
   H+ + NADPH + acetoacetyl-ACP -> NADP(+) + 3-hydroxybutanoyl-ACP  (mitochondrion)
   Genes: OAR1

266. 3-oxoacyl-ACP reductase (3-hydroxyhexanoyl-ACP), EC 1.1.1.100
   H+ + NADPH + 3-oxo-hexanoyl-ACP -> NADP(+) + 3-hydroxyhexanoyl-ACP  (mitochondrion)
   Genes: OAR1

267. 3-oxoacyl-ACP reductase (3-hydroxyoctanoyl-ACP), EC 1.1.1.100
   H+ + NADPH + 3-oxo-octanoyl-ACP -> NADP(+) + 3-hydroxyoctanoyl-ACP  (mitochondrion)
   Genes: OAR1

268. acetyl-CoA C-acyltransferase (acetyl-CoA), EC 2.3.1.16
   CoA + acetoacetyl-CoA -> 2 acetyl-CoA  (peroxisome)
   Genes: POT1

269. acetyl-CoA C-acyltransferase (butanoyl-CoA), EC 2.3.1.16
   CoA + 3-oxohexanoyl-CoA -> acetyl-CoA + butanoyl-CoA  (peroxisome)
   Genes: POT1

270. acetyl-CoA C-acyltransferase (hexanoyl-CoA), EC 2.3.1.16
   CoA + 3-oxooctanoyl-CoA -> acetyl-CoA + hexanoyl-CoA  (peroxisome)
   Genes: POT1

271. acetyl-CoA C-acyltransferase (stearoyl-CoA), EC 2.3.1.16
   CoA + 3-oxoicosanoyl-CoA -> acetyl-CoA + stearoyl-CoA  (peroxisome)
   Genes: POT1

272. acetyl-CoA C-acyltransferase (icosanoyl-CoA), EC 2.3.1.16
   CoA + 3-oxodocosanoyl-CoA -> acetyl-CoA + icosanoyl-CoA  (peroxisome)
   Genes: POT1

273. acetyl-CoA C-acyltransferase (docosanoyl-CoA), EC 2.3.1.16
   CoA + 3-oxotetracosanoyl-CoA -> acetyl-CoA + docosanoyl-CoA  (peroxisome)
   Genes: POT1

274. acetyl-CoA C-acyltransferase (cis-tetradec-7-enoyl-CoA), EC 2.3.1.16
   CoA + 3-oxo-cis-hexadec-9-enoyl-CoA -> acetyl-CoA + cis-tetradec-7-enoyl-CoA  (peroxisome)
   Genes: POT1

275. acetyl-CoA C-acyltransferase (cis-dodec-5-enoyl-CoA), EC 2.3.1.16
   CoA + 3-oxo-cis-tetradec-7-enoyl-CoA -> acetyl-CoA + cis-dodec-5-enoyl-CoA  (peroxisome)
   Genes: POT1

276. acetyl-CoA C-acyltransferase (cis-dec-3-enoyl-CoA), EC 2.3.1.16
   CoA + 3-oxo-cis-dodec-5-enoyl-CoA -> acetyl-CoA + cis-dec-3-enoyl-CoA  (peroxisome)
   Genes: POT1

277. acetyl-CoA C-acyltransferase (cis-hexadec-7-enoyl-CoA), EC 2.3.1.16
   CoA + 3-oxo-cis-octadec-9-enoyl-CoA -> acetyl-CoA + cis-hexadec-7-enoyl-CoA  (peroxisome)
   Genes: POT1

278. acetyl-CoA C-acyltransferase (cis-tetradec-5-enoyl-CoA), EC 2.3.1.16
   CoA + 3-oxo-cis-hexadec-7-enoyl-CoA -> acetyl-CoA + cis-tetradec-5-enoyl-CoA  (peroxisome)
   Genes: POT1

279. acetyl-CoA C-acyltransferase (cis-dodec-3-enoyl-CoA), EC 2.3.1.16
   CoA + 3-oxo-cis-tetradec-5-enoyl-CoA -> acetyl-CoA + cis-dodec-3-enoyl-CoA  (peroxisome)
   Genes: POT1